Fatty acid biosynthesis (even-chain) in Haemonchus contortus
Subsystem of Haecon_GEMv08 (haecon-GEM), a genome-scale metabolic model of Haemonchus contortus. It holds 32 reactions and 5 genes.

1. Acyl-[acyl-carrier-protein]:malonyl-[acyl-carrier-protein] C-acyltransferase (decarboxylating)
   acetyl-[ACP] + H+ + malonyl-[ACP] => [ACP] + acetoacetyl-[ACP] + CO2  (cytosol)
   Genes: V3C99_004091 or V3C99_017408
   Evidence: PMID 11750882, 4452359, 6137188, 7567999, 7834997, 8962082

2. (3R)-3-hydroxybutanoyl-[acyl-carrier protein]:NADP+ oxidoreductase
   acetoacetyl-[ACP] + H+ + NADPH => (R)-3-hydroxybutanoyl-[ACP] + NADP+  (cytosol)
   Genes: V3C99_017408
   Evidence: PMID 11750882, 4452359, 6137188, 7567999, 7834997, 8962082

3. (3R)-3-hydroxybutanoyl-[acyl-carrier-protein] hydro-lyase
   (R)-3-hydroxybutanoyl-[ACP] => but-2-enoyl-[ACP] + H2O  (cytosol)
   Genes: V3C99_017408
   Evidence: PMID 6137188, 8962082

4. butyryl-[acp]:NADP+ trans-2-oxidoreductase
   but-2-enoyl-[ACP] + H+ + NADPH => butyryl-[ACP] + NADP+  (cytosol)
   Genes: V3C99_011064 or V3C99_011065 or V3C99_017408

5. butyryl-[acyl-carrier protein]:malonyl-[acyl-carrier-protein] C-acyltransferase (decarboxylating)
   butyryl-[ACP] + H+ + malonyl-[ACP] => [ACP] + 3-oxohexanoyl-[ACP] + CO2  (cytosol)
   Genes: V3C99_004091 or V3C99_017408
   Evidence: PMID 11750882, 4452359, 6137188, 7567999, 7834997, 8962082

6. (3R)-3-hydroxyhexanoyl-[acyl-carrier-protein]:NADP+ oxidoreductase
   3-oxohexanoyl-[ACP] + H+ + NADPH => D-3-hydroxyhexanoyl-[ACP] + NADP+  (cytosol)
   Genes: V3C99_017408
   Evidence: PMID 11750882, 4452359, 6137188, 7567999, 7834997, 8962082

7. (3R)-3-hydroxybutanoyl-[acyl-carrier-protein] hydro-lyase
   D-3-hydroxyhexanoyl-[ACP] => (2E)-hexenoyl-[ACP] + H2O  (cytosol)
   Genes: V3C99_017408
   Evidence: PMID 7567999

8. hexanoyl-[acp]:NADP+ trans-2-oxidoreductase
   (2E)-hexenoyl-[ACP] + H+ + NADPH => hexanoyl-[ACP] + NADP+  (cytosol)
   Genes: V3C99_017408
   Evidence: PMID 7567999

9. hexanoyl-[acyl-carrier protein]:malonyl-[acyl-carrier-protein] C-acyltransferase (decarboxylating)
   H+ + hexanoyl-[ACP] + malonyl-[ACP] => [ACP] + 3-oxooctanoyl-[ACP] + CO2  (cytosol)
   Genes: V3C99_004091 or V3C99_017408
   Evidence: PMID 11750882, 4452359, 6137188, 7567999, 7834997, 8962082

10. (3R)-3-hydroxyoctanoyl-[acyl-carrier-protein]:NADP+ oxidoreductase
   3-oxooctanoyl-[ACP] + H+ + NADPH => (R)-3-hydroxyoctanoyl-[ACP] + NADP+  (cytosol)
   Genes: V3C99_017408
   Evidence: PMID 11750882, 4452359, 6137188, 7567999, 7834997, 8962082

11. (3R)-3-hydroxyoctanoyl-[acyl-carrier-protein] hydro-lyase
   (R)-3-hydroxyoctanoyl-[ACP] => (2E)-octenoyl-[ACP] + H2O  (cytosol)
   Genes: V3C99_017408
   Evidence: PMID 7567999

12. octanoyl-[acp]:NADP+ trans-2-oxidoreductase
   (2E)-octenoyl-[ACP] + H+ + NADPH => NADP+ + octanoyl-[ACP]  (cytosol)
   Genes: V3C99_017408
   Evidence: PMID 7567999

13. Octanoyl-[acyl-carrier protein]:malonyl-[acyl-carrier-protein] C-acyltransferase (decarboxylating)
   H+ + malonyl-[ACP] + octanoyl-[ACP] => [ACP] + 3-oxodecanoyl-[ACP] + CO2  (cytosol)
   Genes: V3C99_004091 or V3C99_017408
   Evidence: PMID 11750882, 4452359, 6137188, 7567999, 7834997, 8962082

14. (3R)-3-hydroxydecanoyl-[acyl-carrier-protein]:NADP+ oxidoreductase
   3-oxodecanoyl-[ACP] + H+ + NADPH => (R)-3-hydroxydecanoyl-[ACP] + NADP+  (cytosol)
   Genes: V3C99_017408
   Evidence: PMID 11750882, 4452359, 6137188, 7567999, 7834997, 8962082

15. (3R)-3-hydroxydecanoyl-[acyl-carrier-protein] hydro-lyase
   (R)-3-hydroxydecanoyl-[ACP] => (2E)-decenoyl-[ACP] + H2O  (cytosol)
   Genes: V3C99_017408
   Evidence: PMID 7567999

16. decanoyl-[acp]:NADP+ trans-2-oxidoreductase
   (2E)-decenoyl-[ACP] + H+ + NADPH => decanoyl-[ACP] + NADP+  (cytosol)
   Genes: V3C99_017408
   Evidence: PMID 7567999

17. Decanoyl-[acyl-carrier protein]:malonyl-[acyl-carrier-protein] C-acyltransferase (decarboxylating)
   decanoyl-[ACP] + H+ + malonyl-[ACP] => [ACP] + 3-oxododecanoyl-[ACP] + CO2  (cytosol)
   Genes: V3C99_004091 or V3C99_017408
   Evidence: PMID 11750882, 4452359, 6137188, 7567999, 7834997, 8962082

18. (3R)-3-hydroxydodecanoyl-[acyl-carrier-protein]:NADP+ oxidoreductase
   3-oxododecanoyl-[ACP] + H+ + NADPH => D-3-hydroxydodecanoyl-[ACP] + NADP+  (cytosol)
   Genes: V3C99_017408
   Evidence: PMID 11750882, 4452359, 6137188, 7567999, 7834997, 8962082

19. (3R)-3-hydroxydodecanoyl-[acyl-carrier-protein] hydro-lyase
   D-3-hydroxydodecanoyl-[ACP] => (2E)-dodecenoyl-[ACP] + H2O  (cytosol)
   Genes: V3C99_017408
   Evidence: PMID 7567999

20. dodecanoyl-[acp]:NADP+ trans-2-oxidoreductase
   (2E)-dodecenoyl-[ACP] + H+ + NADPH => dodecanoyl-[ACP] + NADP+  (cytosol)
   Genes: V3C99_017408
   Evidence: PMID 7567999

21. dodecanoyl-[acyl-carrier-protein]:malonyl-[acyl-carrier-protein] C-acyltransferase (decarboxylating)
   dodecanoyl-[ACP] + H+ + malonyl-[ACP] => [ACP] + 3-oxotetradecanoyl-[ACP] + CO2  (cytosol)
   Genes: V3C99_004091 or V3C99_017408
   Evidence: PMID 11750882, 4452359, 6137188, 7567999, 7834997, 8962082

22. (3R)-3-hydroxytetradecanoyl-[acyl-carrier-protein]:NADP+ oxidoreductase
   3-oxotetradecanoyl-[ACP] + H+ + NADPH <=> HMA + NADP+  (cytosol)
   Genes: V3C99_017408
   Evidence: PMID 11750882, 4452359, 6137188, 7567999, 7834997, 8962082

23. (3R)-3-hydroxytetradecanoyl-[acyl-carrier-protein] hydro-lyase
   HMA => (2E)-tetradecenoyl-[ACP] + H2O  (cytosol)
   Genes: V3C99_017408
   Evidence: PMID 7567999

24. tetradecanoyl-[acp]:NADP+ trans-2-oxidoreductase
   (2E)-tetradecenoyl-[ACP] + H+ + NADPH => NADP+ + tetradecanoyl-[ACP]  (cytosol)
   Genes: V3C99_017408
   Evidence: PMID 7567999

25. Tetradecanoyl-[acyl-carrier protein]:malonyl-[acyl-carrier-protein] C-acyltransferase (decarboxylating)
   H+ + malonyl-[ACP] + tetradecanoyl-[ACP] => [ACP] + 3-oxohexadecanoyl-[ACP] + CO2  (cytosol)
   Genes: V3C99_004091 or V3C99_017408
   Evidence: PMID 11750882, 4452359, 6137188, 7567999, 7834997, 8962082

26. (3R)-3-hydroxypalmitoyl-[acyl-carrier-protein]:NADP+ oxidoreductase
   3-oxohexadecanoyl-[ACP] + H+ + NADPH => (R)-3-hydroxypalmitoyl-[ACP] + NADP+  (cytosol)
   Genes: V3C99_017408
   Evidence: PMID 11750882, 4452359, 6137188, 7567999, 7834997, 8962082

27. (3R)-3-hydroxypalmitoyl-[acyl-carrier-protein] hydro-lyase
   (R)-3-hydroxypalmitoyl-[ACP] => (2E)-hexadecenoyl-[ACP] + H2O  (cytosol)
   Genes: V3C99_017408
   Evidence: PMID 7567999

28. hexadecanoyl-[acp]:NADP+ trans-2-oxidoreductase
   (2E)-hexadecenoyl-[ACP] + H+ + NADPH => hexadecanoyl-[ACP] + NADP+  (cytosol)
   Genes: V3C99_017408
   Evidence: PMID 7567999

29. acetyl-CoA:carbon-dioxide ligase (ADP-forming)
   acetyl-CoA + carboxybiotin-carboxyl-carrier => malonyl-CoA + apoC-lys_btn  (mitochondria)
   Genes: V3C99_018295
   Evidence: PMID 10677481, 16721829, 17126822, 235695, 24055, 6116153, 6116159, 6116163, 6138355, 7732023, 9099716

30. MAR20112
   ATP + HCO3- + apoC-lys_btn => ADP + H+ + Pi  (mitochondria)
   Genes: V3C99_018295
   Evidence: PMID 10677481, 16721829, 17126822, 235695, 24055, 6116153, 6116159, 6116163, 6138355, 7732023, 9099716

31. biotin-carboxyl-carrier-protein:carbon-dioxide ligase (ADP-forming)
   apoC-lys_btn + ATP + HCO3- => ADP + carboxybiotin-carboxyl-carrier + H+ + Pi  (cytosol)
   Genes: V3C99_018295

32. carboxybiotin-carboxyl-carrier-protein:acetyl-CoA carboxytransferase
   acetyl-CoA + carboxybiotin-carboxyl-carrier => apoC-lys_btn + malonyl-CoA  (cytosol)
   Genes: V3C99_018295